Base excision repair - Allomuricauda ruestringensis
KEGG pathway mrs03410
Organism: Allomuricauda ruestringensis (Prokaryotes > Bacteria > Bacteroidota > Flagellimonas)
Derived from the reference map by orthology, which does not show that the pathway is active here.
Class: Genetic Information Processing > Replication and repair

## Genes
- Murru_3031: DNA-(apurinic or apyrimidinic site) lyase [K10773; EC 3.2.2.-, 4.2.99.18]
- Murru_3143: Uracil-DNA glycosylase [K03648; EC 3.2.2.27]
- Murru_1056: A/G-specific adenine glycosylase [K03575; EC 3.2.2.31]
- Murru_1021: DNA-3-methyladenine glycosylase I [K01246; EC 3.2.2.20]
- Murru_1085: exodeoxyribonuclease III Xth [K01142; EC 3.1.11.2]
- Murru_1837: DNA polymerase I [K02335; EC 2.7.7.7]
- Murru_1233: single-stranded-DNA-specific exonuclease RecJ [K07462; EC 3.1.-.-]
- Murru_3471: DNA ligase [K01972; EC 6.5.1.2]
